Organism: Aminobacterium colombiense DSM 12261, genome GCF_000025885.1 (Synergistota); 4 of 7 orthologous groups of one pathway present.

- NrdD, Anaerobic ribonucleoside-triphosphate reductase (COG1328; EC 1.1.98.6): AMICO_RS07985 (WP_013048944.1, 678 aa)
  a ribonucleoside 5'-triphosphate + formate + H(+) = a 2'-deoxyribonucleoside 5'-triphosphate + CO2 + H2O
- Dut, dUTP pyrophosphatase (dUTPase) (COG0756; EC 3.6.1.23): AMICO_RS03530 (WP_013048103.1, 146 aa), AMICO_RS05775 (WP_013048519.1, 145 aa)
  dUTP + H2O = dUMP + diphosphate + H(+)
- ThyX, Thymidylate synthase, FAD-dependent (COG1351; EC 2.1.1.148): AMICO_RS03640 (WP_013048122.1, 231 aa)
  dUMP + (6R)-5,10-methylene-5,6,7,8-tetrahydrofolate + NADPH + H(+) = dTMP + (6S)-5,6,7,8-tetrahydrofolate + NADP(+)
- Tmk, Thymidylate kinase (COG0125; EC 2.7.4.9): AMICO_RS05385 (WP_013048440.1, 203 aa)
  dTMP + ATP = dTDP + ADP
Not found in this genome: Dcd (COG0717), Dut2 (COG4508), ThyA (COG0207)

Pathway or system: Thymidylate biosynthesis.
